A KEGG organism pathway
Organism: Penaeus japonicus (kuruma prawn) (Eukaryotes > Animals > other Arthropods > Crustaceans)
Derived from the reference map by orthology, which does not show that the pathway is active here.

[Interactions and regulation (reference wiring, genes placed by orthology)]
* The complex of 122248758 [ATRIP] + mei-41 phosphorylates Fancm, 122257289 [FANCA], 122247797 [FANCG] and 122267777 [FANCI]/122267844 [FANCI].
* Fancm binds 122246188 [FAAP24] and 122267699 [APITD1]/122258802 [STRA13].
* mei-41 phosphorylates 122254501 [BRCA1].
* LOC122255327 inhibits Fancl.
* The complex of Fancm + 122247797 [FANCG] + Fancl + 122257289 [FANCA] + 122255505 [UBE2T] + 122267699 [APITD1]/122258802 [STRA13] + 122246188 [FAAP24] + hry/122244495 [HES1] ubiquitinates 122267777 [FANCI]/122267844 [FANCI] and Fancd2.
* Fancd2 activates LOC122244566 and 122258641 [FAN1].
* LOC122244566 activates spn-A.
* 122258641 [FAN1] activates the complex of Mlh1 + Pms2.
* The complex of Blm + 122263231 [RMI1] + 122254102 [RMI2] + Top3beta/Top3alpha binds Fancm and RPA1/RPA2/122248003 [RPA3].
* 122250132 [BRIP1] binds LOC122244566.
* 122250132 [BRIP1] activates the complex of Mlh1 + Pms2.
* LOC122244566 activates 122257941 [RAD51L2].

[Genes]
* Top3beta (122242956): DNA topoisomerase 3-beta-1-like [K03165; EC 5.6.2.1]
* Top3alpha (122247986): DNA topoisomerase 3-alpha-like [K03165; EC 5.6.2.1]
* 122257527: DNA polymerase eta-like [K03509; EC 2.7.7.7]
* 122242534: DNA polymerase iota-like [K03510; EC 2.7.7.7]
* 122247505: DNA polymerase kappa-like [K03511; EC 2.7.7.7]
* 122257332: DNA repair protein REV1-like [K03515; EC 2.7.7.-]
* spn-A (122262533): DNA repair protein RAD51 homolog A-like [K04482]
* 122244495: transcription factor HES-1-like [K06054]
* hry (122259927): transcription factor HES-2-like [K06054]
* mei-41 (122253542): serine/threonine-protein kinase ATR-like [K06640; EC 2.7.11.1]
* RPA1 (122258515): replication protein A 70 kDa DNA-binding subunit-like isoform X1 [K07466]
* Mlh1 (122267697): DNA mismatch repair protein Mlh1-like [K08734]
* LOC122244566 (122244566): breast cancer type 2 susceptibility protein homolog [K08775]
* mus81 (122254845): crossover junction endonuclease MUS81-like isoform X1 [K08991; EC 3.1.22.-]
* mus312 (122243213): uncharacterized protein LOC122243213 [K10484]
* 122254501: breast cancer type 1 susceptibility protein-like isoform X1 [K10605; EC 2.3.2.27]
* Fancl (122247995): E3 ubiquitin-protein ligase FANCL-like [K10606; EC 2.3.2.27]
* RPA2 (122251661): replication protein A 32 kDa subunit-A-like [K10739]
* 122248003: replication protein A 14 kDa subunit-like [K10740]
* mei-9 (122243061): DNA repair endonuclease XPF-like [K10848; EC 3.1.-.-]
* 122249914: mating-type switching protein swi10-like [K10849]
* Ercc1 (122262883): DNA excision repair protein ERCC-1-like [K10849]
* Pms2 (122251975): mismatch repair endonuclease PMS2-like [K10858]
* 122257941: DNA repair protein RAD51 homolog 3-like [K10870]
* mms4 (122252898): crossover junction endonuclease EME1-like [K10882; EC 3.1.22.-]
* 122257289: Fanconi anemia group A protein homolog [K10888]
* Fancd2 (122246484): Fanconi anemia group D2 protein-like [K10891]
* 122247797: uncharacterized protein LOC122247797 [K10894]
* 122267777: Fanconi anemia group I protein-like [K10895]
* 122267844: Fanconi anemia group I protein-like isoform X1 [K10895]
* Fancm (122242621): Fanconi anemia group M protein-like isoform X1 [K10896]
* 122246188: Fanconi anemia core complex-associated protein 24-like [K10898]
* Blm (122249365): Bloom syndrome protein homolog isoform X1 [K10901; EC 5.6.2.4]
* 122248758: uncharacterized protein LOC122248758 [K10905]
* 122263231: recQ-mediated genome instability protein 1-like isoform X1 [K10990]
* 122267699: centromere protein S-like [K11511]
* 122255505: ubiquitin-conjugating enzyme E2 T-like [K13960; EC 2.3.2.23]
* slx1 (122243538): structure-specific endonuclease subunit slx1-like isoform X1 [K15078; EC 3.6.1.-]
* 122267531: LOW QUALITY PROTEIN: structure-specific endonuclease subunit slx1-like [K15078; EC 3.6.1.-]
* 122258802: centromere protein X-like [K15360]
* LOC122255327 (122255327): WD repeat-containing protein 48-like [K15361]
* 122250132: Fanconi anemia group J protein homolog [K15362; EC 5.6.2.3]
* 122258641: fanconi-associated nuclease 1-like [K15363; EC 3.1.21.-, 3.1.4.1]
* 122254102: recQ-mediated genome instability protein 2-like [K15365]

The pathway described above: Fanconi anemia pathway - Penaeus japonicus (kuruma prawn)
KEGG pathway pja03460
Class: Genetic Information Processing > Replication and repair
